# Tp57577_TGAC_v2_gene5915 targets (part 1 of 2)

Organism: Trifolium pratense
Source: PlantRegMap
Method: promoter scan with the factor's binding motif, no further support

Genes with the motif in their promoter (1323):
Tp57577_TGAC_v2_gene10057, Tp57577_TGAC_v2_gene10086, Tp57577_TGAC_v2_gene10104, Tp57577_TGAC_v2_gene10111, Tp57577_TGAC_v2_gene10209, Tp57577_TGAC_v2_gene10288, Tp57577_TGAC_v2_gene10330, Tp57577_TGAC_v2_gene10365, Tp57577_TGAC_v2_gene10415, Tp57577_TGAC_v2_gene10418, Tp57577_TGAC_v2_gene10447, Tp57577_TGAC_v2_gene10489, Tp57577_TGAC_v2_gene10490, Tp57577_TGAC_v2_gene10509, Tp57577_TGAC_v2_gene10551, Tp57577_TGAC_v2_gene10595, Tp57577_TGAC_v2_gene10653, Tp57577_TGAC_v2_gene10787, Tp57577_TGAC_v2_gene1084, Tp57577_TGAC_v2_gene10877, Tp57577_TGAC_v2_gene10890, Tp57577_TGAC_v2_gene10914, Tp57577_TGAC_v2_gene10968, Tp57577_TGAC_v2_gene10979, Tp57577_TGAC_v2_gene11009,
Tp57577_TGAC_v2_gene1103, Tp57577_TGAC_v2_gene11034, Tp57577_TGAC_v2_gene11035, Tp57577_TGAC_v2_gene11103, Tp57577_TGAC_v2_gene11104, Tp57577_TGAC_v2_gene1112, Tp57577_TGAC_v2_gene11130, Tp57577_TGAC_v2_gene11137, Tp57577_TGAC_v2_gene11144, Tp57577_TGAC_v2_gene11185, Tp57577_TGAC_v2_gene11191, Tp57577_TGAC_v2_gene11224, Tp57577_TGAC_v2_gene1126, Tp57577_TGAC_v2_gene11278, Tp57577_TGAC_v2_gene11279, Tp57577_TGAC_v2_gene11323, Tp57577_TGAC_v2_gene11348, Tp57577_TGAC_v2_gene11349, Tp57577_TGAC_v2_gene11355, Tp57577_TGAC_v2_gene1139, Tp57577_TGAC_v2_gene11426, Tp57577_TGAC_v2_gene11457, Tp57577_TGAC_v2_gene11483, Tp57577_TGAC_v2_gene11498, Tp57577_TGAC_v2_gene11517,
Tp57577_TGAC_v2_gene11547, Tp57577_TGAC_v2_gene11581, Tp57577_TGAC_v2_gene11591, Tp57577_TGAC_v2_gene11593, Tp57577_TGAC_v2_gene11602, Tp57577_TGAC_v2_gene11621, Tp57577_TGAC_v2_gene11737, Tp57577_TGAC_v2_gene11756, Tp57577_TGAC_v2_gene11790, Tp57577_TGAC_v2_gene11792, Tp57577_TGAC_v2_gene11794, Tp57577_TGAC_v2_gene11802, Tp57577_TGAC_v2_gene11874, Tp57577_TGAC_v2_gene11896, Tp57577_TGAC_v2_gene11959, Tp57577_TGAC_v2_gene11962, Tp57577_TGAC_v2_gene12059, Tp57577_TGAC_v2_gene1211, Tp57577_TGAC_v2_gene12114, Tp57577_TGAC_v2_gene1215, Tp57577_TGAC_v2_gene12161, Tp57577_TGAC_v2_gene12170, Tp57577_TGAC_v2_gene12186, Tp57577_TGAC_v2_gene12187, Tp57577_TGAC_v2_gene1225,
Tp57577_TGAC_v2_gene1232, Tp57577_TGAC_v2_gene1240, Tp57577_TGAC_v2_gene12407, Tp57577_TGAC_v2_gene12420, Tp57577_TGAC_v2_gene12439, Tp57577_TGAC_v2_gene12499, Tp57577_TGAC_v2_gene1250, Tp57577_TGAC_v2_gene12529, Tp57577_TGAC_v2_gene1253, Tp57577_TGAC_v2_gene1256, Tp57577_TGAC_v2_gene12600, Tp57577_TGAC_v2_gene12609, Tp57577_TGAC_v2_gene12722, Tp57577_TGAC_v2_gene12726, Tp57577_TGAC_v2_gene1279, Tp57577_TGAC_v2_gene12899, Tp57577_TGAC_v2_gene12910, Tp57577_TGAC_v2_gene12912, Tp57577_TGAC_v2_gene12926, Tp57577_TGAC_v2_gene13033, Tp57577_TGAC_v2_gene13089, Tp57577_TGAC_v2_gene13100, Tp57577_TGAC_v2_gene13132, Tp57577_TGAC_v2_gene1322, Tp57577_TGAC_v2_gene13276,
Tp57577_TGAC_v2_gene13354, Tp57577_TGAC_v2_gene13366, Tp57577_TGAC_v2_gene13384, Tp57577_TGAC_v2_gene13386, Tp57577_TGAC_v2_gene13415, Tp57577_TGAC_v2_gene13431, Tp57577_TGAC_v2_gene13478, Tp57577_TGAC_v2_gene13502, Tp57577_TGAC_v2_gene13558, Tp57577_TGAC_v2_gene13569, Tp57577_TGAC_v2_gene1359, Tp57577_TGAC_v2_gene1366, Tp57577_TGAC_v2_gene13784, Tp57577_TGAC_v2_gene13791, Tp57577_TGAC_v2_gene13830, Tp57577_TGAC_v2_gene13854, Tp57577_TGAC_v2_gene13869, Tp57577_TGAC_v2_gene1388, Tp57577_TGAC_v2_gene1391, Tp57577_TGAC_v2_gene13913, Tp57577_TGAC_v2_gene13939, Tp57577_TGAC_v2_gene13941, Tp57577_TGAC_v2_gene14042, Tp57577_TGAC_v2_gene14140, Tp57577_TGAC_v2_gene14159,
Tp57577_TGAC_v2_gene14160, Tp57577_TGAC_v2_gene14204, Tp57577_TGAC_v2_gene14217, Tp57577_TGAC_v2_gene14244, Tp57577_TGAC_v2_gene14261, Tp57577_TGAC_v2_gene14270, Tp57577_TGAC_v2_gene14417, Tp57577_TGAC_v2_gene1445, Tp57577_TGAC_v2_gene14501, Tp57577_TGAC_v2_gene14541, Tp57577_TGAC_v2_gene14563, Tp57577_TGAC_v2_gene14567, Tp57577_TGAC_v2_gene14575, Tp57577_TGAC_v2_gene14618, Tp57577_TGAC_v2_gene14634, Tp57577_TGAC_v2_gene14700, Tp57577_TGAC_v2_gene14784, Tp57577_TGAC_v2_gene14805, Tp57577_TGAC_v2_gene14817, Tp57577_TGAC_v2_gene14841, Tp57577_TGAC_v2_gene14864, Tp57577_TGAC_v2_gene14865, Tp57577_TGAC_v2_gene14886, Tp57577_TGAC_v2_gene1489, Tp57577_TGAC_v2_gene14897,
Tp57577_TGAC_v2_gene15067, Tp57577_TGAC_v2_gene15088, Tp57577_TGAC_v2_gene15115, Tp57577_TGAC_v2_gene15117, Tp57577_TGAC_v2_gene1512, Tp57577_TGAC_v2_gene15121, Tp57577_TGAC_v2_gene15128, Tp57577_TGAC_v2_gene15157, Tp57577_TGAC_v2_gene15218, Tp57577_TGAC_v2_gene15219, Tp57577_TGAC_v2_gene15230, Tp57577_TGAC_v2_gene15243, Tp57577_TGAC_v2_gene15245, Tp57577_TGAC_v2_gene15256, Tp57577_TGAC_v2_gene15292, Tp57577_TGAC_v2_gene15341, Tp57577_TGAC_v2_gene15349, Tp57577_TGAC_v2_gene1536, Tp57577_TGAC_v2_gene15364, Tp57577_TGAC_v2_gene15381, Tp57577_TGAC_v2_gene15431, Tp57577_TGAC_v2_gene1545, Tp57577_TGAC_v2_gene1548, Tp57577_TGAC_v2_gene15480, Tp57577_TGAC_v2_gene15488,
Tp57577_TGAC_v2_gene15555, Tp57577_TGAC_v2_gene15559, Tp57577_TGAC_v2_gene15580, Tp57577_TGAC_v2_gene15592, Tp57577_TGAC_v2_gene15619, Tp57577_TGAC_v2_gene15683, Tp57577_TGAC_v2_gene15695, Tp57577_TGAC_v2_gene15729, Tp57577_TGAC_v2_gene15739, Tp57577_TGAC_v2_gene15786, Tp57577_TGAC_v2_gene15802, Tp57577_TGAC_v2_gene15879, Tp57577_TGAC_v2_gene15978, Tp57577_TGAC_v2_gene15979, Tp57577_TGAC_v2_gene15994, Tp57577_TGAC_v2_gene15995, Tp57577_TGAC_v2_gene15997, Tp57577_TGAC_v2_gene16014, Tp57577_TGAC_v2_gene16015, Tp57577_TGAC_v2_gene16027, Tp57577_TGAC_v2_gene16055, Tp57577_TGAC_v2_gene16086, Tp57577_TGAC_v2_gene161, Tp57577_TGAC_v2_gene16101, Tp57577_TGAC_v2_gene16108,
Tp57577_TGAC_v2_gene16118, Tp57577_TGAC_v2_gene16154, Tp57577_TGAC_v2_gene16162, Tp57577_TGAC_v2_gene16206, Tp57577_TGAC_v2_gene16235, Tp57577_TGAC_v2_gene16249, Tp57577_TGAC_v2_gene16289, Tp57577_TGAC_v2_gene16303, Tp57577_TGAC_v2_gene1631, Tp57577_TGAC_v2_gene16313, Tp57577_TGAC_v2_gene16349, Tp57577_TGAC_v2_gene16355, Tp57577_TGAC_v2_gene1641, Tp57577_TGAC_v2_gene16445, Tp57577_TGAC_v2_gene16447, Tp57577_TGAC_v2_gene16464, Tp57577_TGAC_v2_gene16488, Tp57577_TGAC_v2_gene16492, Tp57577_TGAC_v2_gene1655, Tp57577_TGAC_v2_gene16558, Tp57577_TGAC_v2_gene16622, Tp57577_TGAC_v2_gene16779, Tp57577_TGAC_v2_gene16783, Tp57577_TGAC_v2_gene16813, Tp57577_TGAC_v2_gene16864,
Tp57577_TGAC_v2_gene16902, Tp57577_TGAC_v2_gene16906, Tp57577_TGAC_v2_gene16912, Tp57577_TGAC_v2_gene1694, Tp57577_TGAC_v2_gene16988, Tp57577_TGAC_v2_gene1699, Tp57577_TGAC_v2_gene16994, Tp57577_TGAC_v2_gene17003, Tp57577_TGAC_v2_gene17067, Tp57577_TGAC_v2_gene17073, Tp57577_TGAC_v2_gene17105, Tp57577_TGAC_v2_gene17150, Tp57577_TGAC_v2_gene17158, Tp57577_TGAC_v2_gene17202, Tp57577_TGAC_v2_gene17235, Tp57577_TGAC_v2_gene17244, Tp57577_TGAC_v2_gene17295, Tp57577_TGAC_v2_gene1732, Tp57577_TGAC_v2_gene1735, Tp57577_TGAC_v2_gene17448, Tp57577_TGAC_v2_gene17471, Tp57577_TGAC_v2_gene17473, Tp57577_TGAC_v2_gene17496, Tp57577_TGAC_v2_gene17549, Tp57577_TGAC_v2_gene17555,
Tp57577_TGAC_v2_gene17599, Tp57577_TGAC_v2_gene176, Tp57577_TGAC_v2_gene1762, Tp57577_TGAC_v2_gene17643, Tp57577_TGAC_v2_gene17667, Tp57577_TGAC_v2_gene17700, Tp57577_TGAC_v2_gene17726, Tp57577_TGAC_v2_gene17779, Tp57577_TGAC_v2_gene1778, Tp57577_TGAC_v2_gene1779, Tp57577_TGAC_v2_gene1783, Tp57577_TGAC_v2_gene17853, Tp57577_TGAC_v2_gene17909, Tp57577_TGAC_v2_gene17915, Tp57577_TGAC_v2_gene1792, Tp57577_TGAC_v2_gene17923, Tp57577_TGAC_v2_gene1793, Tp57577_TGAC_v2_gene17936, Tp57577_TGAC_v2_gene1797, Tp57577_TGAC_v2_gene17996, Tp57577_TGAC_v2_gene17997, Tp57577_TGAC_v2_gene18065, Tp57577_TGAC_v2_gene18096, Tp57577_TGAC_v2_gene18105, Tp57577_TGAC_v2_gene18113,
Tp57577_TGAC_v2_gene1812, Tp57577_TGAC_v2_gene18125, Tp57577_TGAC_v2_gene1813, Tp57577_TGAC_v2_gene18135, Tp57577_TGAC_v2_gene18148, Tp57577_TGAC_v2_gene18161, Tp57577_TGAC_v2_gene18218, Tp57577_TGAC_v2_gene18222, Tp57577_TGAC_v2_gene18234, Tp57577_TGAC_v2_gene18252, Tp57577_TGAC_v2_gene18261, Tp57577_TGAC_v2_gene18298, Tp57577_TGAC_v2_gene18307, Tp57577_TGAC_v2_gene18338, Tp57577_TGAC_v2_gene18359, Tp57577_TGAC_v2_gene18367, Tp57577_TGAC_v2_gene18376, Tp57577_TGAC_v2_gene18381, Tp57577_TGAC_v2_gene18388, Tp57577_TGAC_v2_gene18391, Tp57577_TGAC_v2_gene18399, Tp57577_TGAC_v2_gene18403, Tp57577_TGAC_v2_gene18410, Tp57577_TGAC_v2_gene18420, Tp57577_TGAC_v2_gene18426,
Tp57577_TGAC_v2_gene18427, Tp57577_TGAC_v2_gene18434, Tp57577_TGAC_v2_gene18476, Tp57577_TGAC_v2_gene18524, Tp57577_TGAC_v2_gene18525, Tp57577_TGAC_v2_gene18571, Tp57577_TGAC_v2_gene18604, Tp57577_TGAC_v2_gene18620, Tp57577_TGAC_v2_gene18644, Tp57577_TGAC_v2_gene18771, Tp57577_TGAC_v2_gene18778, Tp57577_TGAC_v2_gene18791, Tp57577_TGAC_v2_gene18797, Tp57577_TGAC_v2_gene18798, Tp57577_TGAC_v2_gene1887, Tp57577_TGAC_v2_gene18880, Tp57577_TGAC_v2_gene18977, Tp57577_TGAC_v2_gene190, Tp57577_TGAC_v2_gene19027, Tp57577_TGAC_v2_gene1909, Tp57577_TGAC_v2_gene19095, Tp57577_TGAC_v2_gene19102, Tp57577_TGAC_v2_gene19104, Tp57577_TGAC_v2_gene19135, Tp57577_TGAC_v2_gene19148,
Tp57577_TGAC_v2_gene19151, Tp57577_TGAC_v2_gene1918, Tp57577_TGAC_v2_gene19209, Tp57577_TGAC_v2_gene19220, Tp57577_TGAC_v2_gene19223, Tp57577_TGAC_v2_gene19257, Tp57577_TGAC_v2_gene19262, Tp57577_TGAC_v2_gene19309, Tp57577_TGAC_v2_gene19340, Tp57577_TGAC_v2_gene19357, Tp57577_TGAC_v2_gene19408, Tp57577_TGAC_v2_gene1941, Tp57577_TGAC_v2_gene19440, Tp57577_TGAC_v2_gene19456, Tp57577_TGAC_v2_gene19472, Tp57577_TGAC_v2_gene19495, Tp57577_TGAC_v2_gene19502, Tp57577_TGAC_v2_gene19533, Tp57577_TGAC_v2_gene19555, Tp57577_TGAC_v2_gene19605, Tp57577_TGAC_v2_gene19717, Tp57577_TGAC_v2_gene1972, Tp57577_TGAC_v2_gene19731, Tp57577_TGAC_v2_gene19748, Tp57577_TGAC_v2_gene19786,
Tp57577_TGAC_v2_gene19799, Tp57577_TGAC_v2_gene19819, Tp57577_TGAC_v2_gene19832, Tp57577_TGAC_v2_gene19833, Tp57577_TGAC_v2_gene19869, Tp57577_TGAC_v2_gene19902, Tp57577_TGAC_v2_gene19923, Tp57577_TGAC_v2_gene19951, Tp57577_TGAC_v2_gene19962, Tp57577_TGAC_v2_gene20021, Tp57577_TGAC_v2_gene20026, Tp57577_TGAC_v2_gene20043, Tp57577_TGAC_v2_gene20083, Tp57577_TGAC_v2_gene20293, Tp57577_TGAC_v2_gene20318, Tp57577_TGAC_v2_gene20350, Tp57577_TGAC_v2_gene20404, Tp57577_TGAC_v2_gene20414, Tp57577_TGAC_v2_gene20454, Tp57577_TGAC_v2_gene20477, Tp57577_TGAC_v2_gene20559, Tp57577_TGAC_v2_gene2056, Tp57577_TGAC_v2_gene20566, Tp57577_TGAC_v2_gene20583, Tp57577_TGAC_v2_gene20595,
Tp57577_TGAC_v2_gene206, Tp57577_TGAC_v2_gene20621, Tp57577_TGAC_v2_gene20622, Tp57577_TGAC_v2_gene20660, Tp57577_TGAC_v2_gene20663, Tp57577_TGAC_v2_gene20689, Tp57577_TGAC_v2_gene20690, Tp57577_TGAC_v2_gene20692, Tp57577_TGAC_v2_gene20734, Tp57577_TGAC_v2_gene20763, Tp57577_TGAC_v2_gene20773, Tp57577_TGAC_v2_gene20777, Tp57577_TGAC_v2_gene20791, Tp57577_TGAC_v2_gene20819, Tp57577_TGAC_v2_gene20827, Tp57577_TGAC_v2_gene20830, Tp57577_TGAC_v2_gene20851, Tp57577_TGAC_v2_gene20867, Tp57577_TGAC_v2_gene20874, Tp57577_TGAC_v2_gene20888, Tp57577_TGAC_v2_gene20895, Tp57577_TGAC_v2_gene20941, Tp57577_TGAC_v2_gene20997, Tp57577_TGAC_v2_gene21019, Tp57577_TGAC_v2_gene21030,
Tp57577_TGAC_v2_gene21084, Tp57577_TGAC_v2_gene21093, Tp57577_TGAC_v2_gene21136, Tp57577_TGAC_v2_gene21175, Tp57577_TGAC_v2_gene21190, Tp57577_TGAC_v2_gene212, Tp57577_TGAC_v2_gene21204, Tp57577_TGAC_v2_gene21206, Tp57577_TGAC_v2_gene21220, Tp57577_TGAC_v2_gene21234, Tp57577_TGAC_v2_gene21243, Tp57577_TGAC_v2_gene21265, Tp57577_TGAC_v2_gene21279, Tp57577_TGAC_v2_gene2129, Tp57577_TGAC_v2_gene21310, Tp57577_TGAC_v2_gene21312, Tp57577_TGAC_v2_gene21323, Tp57577_TGAC_v2_gene21334, Tp57577_TGAC_v2_gene21347, Tp57577_TGAC_v2_gene21350, Tp57577_TGAC_v2_gene21385, Tp57577_TGAC_v2_gene21434, Tp57577_TGAC_v2_gene21441, Tp57577_TGAC_v2_gene21442, Tp57577_TGAC_v2_gene21450,
Tp57577_TGAC_v2_gene21457, Tp57577_TGAC_v2_gene21461, Tp57577_TGAC_v2_gene21469, Tp57577_TGAC_v2_gene21479, Tp57577_TGAC_v2_gene21522, Tp57577_TGAC_v2_gene21549, Tp57577_TGAC_v2_gene21566, Tp57577_TGAC_v2_gene21580, Tp57577_TGAC_v2_gene21614, Tp57577_TGAC_v2_gene21644, Tp57577_TGAC_v2_gene21747, Tp57577_TGAC_v2_gene21788, Tp57577_TGAC_v2_gene21797, Tp57577_TGAC_v2_gene21824, Tp57577_TGAC_v2_gene21826, Tp57577_TGAC_v2_gene21829, Tp57577_TGAC_v2_gene21843, Tp57577_TGAC_v2_gene21847, Tp57577_TGAC_v2_gene21854, Tp57577_TGAC_v2_gene21869, Tp57577_TGAC_v2_gene21919, Tp57577_TGAC_v2_gene22009, Tp57577_TGAC_v2_gene22030, Tp57577_TGAC_v2_gene22038, Tp57577_TGAC_v2_gene22057,
Tp57577_TGAC_v2_gene22059, Tp57577_TGAC_v2_gene22076, Tp57577_TGAC_v2_gene22093, Tp57577_TGAC_v2_gene22099, Tp57577_TGAC_v2_gene22107, Tp57577_TGAC_v2_gene22145, Tp57577_TGAC_v2_gene22178, Tp57577_TGAC_v2_gene22191, Tp57577_TGAC_v2_gene22246, Tp57577_TGAC_v2_gene22283, Tp57577_TGAC_v2_gene22324, Tp57577_TGAC_v2_gene22393, Tp57577_TGAC_v2_gene22406, Tp57577_TGAC_v2_gene22429, Tp57577_TGAC_v2_gene22483, Tp57577_TGAC_v2_gene2249, Tp57577_TGAC_v2_gene22512, Tp57577_TGAC_v2_gene22592, Tp57577_TGAC_v2_gene22609, Tp57577_TGAC_v2_gene2262, Tp57577_TGAC_v2_gene22647, Tp57577_TGAC_v2_gene22665, Tp57577_TGAC_v2_gene22706, Tp57577_TGAC_v2_gene2271, Tp57577_TGAC_v2_gene22728,
Tp57577_TGAC_v2_gene2274, Tp57577_TGAC_v2_gene22752, Tp57577_TGAC_v2_gene22767, Tp57577_TGAC_v2_gene22803, Tp57577_TGAC_v2_gene22827, Tp57577_TGAC_v2_gene2283, Tp57577_TGAC_v2_gene22840, Tp57577_TGAC_v2_gene22871, Tp57577_TGAC_v2_gene22881, Tp57577_TGAC_v2_gene22961, Tp57577_TGAC_v2_gene22969, Tp57577_TGAC_v2_gene22997, Tp57577_TGAC_v2_gene23007, Tp57577_TGAC_v2_gene23013, Tp57577_TGAC_v2_gene23015, Tp57577_TGAC_v2_gene23019, Tp57577_TGAC_v2_gene23029, Tp57577_TGAC_v2_gene23054, Tp57577_TGAC_v2_gene23056, Tp57577_TGAC_v2_gene23127, Tp57577_TGAC_v2_gene2322, Tp57577_TGAC_v2_gene23263, Tp57577_TGAC_v2_gene23335, Tp57577_TGAC_v2_gene23337, Tp57577_TGAC_v2_gene23351,
Tp57577_TGAC_v2_gene23385, Tp57577_TGAC_v2_gene23443, Tp57577_TGAC_v2_gene23482, Tp57577_TGAC_v2_gene23490, Tp57577_TGAC_v2_gene23503, Tp57577_TGAC_v2_gene23587, Tp57577_TGAC_v2_gene23605, Tp57577_TGAC_v2_gene23622, Tp57577_TGAC_v2_gene23683, Tp57577_TGAC_v2_gene23721, Tp57577_TGAC_v2_gene23729, Tp57577_TGAC_v2_gene23744, Tp57577_TGAC_v2_gene23745, Tp57577_TGAC_v2_gene23758, Tp57577_TGAC_v2_gene23762, Tp57577_TGAC_v2_gene23806, Tp57577_TGAC_v2_gene23830, Tp57577_TGAC_v2_gene23832, Tp57577_TGAC_v2_gene23852, Tp57577_TGAC_v2_gene23869, Tp57577_TGAC_v2_gene23931, Tp57577_TGAC_v2_gene23960, Tp57577_TGAC_v2_gene23985, Tp57577_TGAC_v2_gene24000, Tp57577_TGAC_v2_gene24019,
Tp57577_TGAC_v2_gene24065, Tp57577_TGAC_v2_gene24079, Tp57577_TGAC_v2_gene24126, Tp57577_TGAC_v2_gene24151, Tp57577_TGAC_v2_gene24194, Tp57577_TGAC_v2_gene24206, Tp57577_TGAC_v2_gene2423, Tp57577_TGAC_v2_gene24480, Tp57577_TGAC_v2_gene24522, Tp57577_TGAC_v2_gene24530, Tp57577_TGAC_v2_gene24602, Tp57577_TGAC_v2_gene24637, Tp57577_TGAC_v2_gene24674, Tp57577_TGAC_v2_gene24690, Tp57577_TGAC_v2_gene24811, Tp57577_TGAC_v2_gene24843, Tp57577_TGAC_v2_gene24964, Tp57577_TGAC_v2_gene25040, Tp57577_TGAC_v2_gene25044, Tp57577_TGAC_v2_gene25070, Tp57577_TGAC_v2_gene25084, Tp57577_TGAC_v2_gene25142, Tp57577_TGAC_v2_gene25187, Tp57577_TGAC_v2_gene25246, Tp57577_TGAC_v2_gene25270,
Tp57577_TGAC_v2_gene25341, Tp57577_TGAC_v2_gene25378, Tp57577_TGAC_v2_gene2540, Tp57577_TGAC_v2_gene25437, Tp57577_TGAC_v2_gene25459, Tp57577_TGAC_v2_gene25489, Tp57577_TGAC_v2_gene2549, Tp57577_TGAC_v2_gene25505, Tp57577_TGAC_v2_gene25539, Tp57577_TGAC_v2_gene2554, Tp57577_TGAC_v2_gene2557, Tp57577_TGAC_v2_gene25583, Tp57577_TGAC_v2_gene25595, Tp57577_TGAC_v2_gene25598, Tp57577_TGAC_v2_gene25606, Tp57577_TGAC_v2_gene25653, Tp57577_TGAC_v2_gene25672, Tp57577_TGAC_v2_gene25688, Tp57577_TGAC_v2_gene25693, Tp57577_TGAC_v2_gene25832, Tp57577_TGAC_v2_gene25922, Tp57577_TGAC_v2_gene25943, Tp57577_TGAC_v2_gene25982, Tp57577_TGAC_v2_gene26000, Tp57577_TGAC_v2_gene26074,
Tp57577_TGAC_v2_gene26100, Tp57577_TGAC_v2_gene26159, Tp57577_TGAC_v2_gene26176, Tp57577_TGAC_v2_gene26195, Tp57577_TGAC_v2_gene2621, Tp57577_TGAC_v2_gene26262, Tp57577_TGAC_v2_gene26284, Tp57577_TGAC_v2_gene26292, Tp57577_TGAC_v2_gene26304, Tp57577_TGAC_v2_gene26360, Tp57577_TGAC_v2_gene26362, Tp57577_TGAC_v2_gene26383, Tp57577_TGAC_v2_gene26394, Tp57577_TGAC_v2_gene26404, Tp57577_TGAC_v2_gene2641, Tp57577_TGAC_v2_gene26416, Tp57577_TGAC_v2_gene26445, Tp57577_TGAC_v2_gene26447, Tp57577_TGAC_v2_gene26471, Tp57577_TGAC_v2_gene26589, Tp57577_TGAC_v2_gene2660, Tp57577_TGAC_v2_gene26600, Tp57577_TGAC_v2_gene26608, Tp57577_TGAC_v2_gene2661, Tp57577_TGAC_v2_gene26622,
Tp57577_TGAC_v2_gene26629, Tp57577_TGAC_v2_gene26640, Tp57577_TGAC_v2_gene2666, Tp57577_TGAC_v2_gene26679, Tp57577_TGAC_v2_gene26688, Tp57577_TGAC_v2_gene26761, Tp57577_TGAC_v2_gene2677, Tp57577_TGAC_v2_gene26778, Tp57577_TGAC_v2_gene26787, Tp57577_TGAC_v2_gene26788, Tp57577_TGAC_v2_gene2682, Tp57577_TGAC_v2_gene26856, Tp57577_TGAC_v2_gene26905, Tp57577_TGAC_v2_gene27077, Tp57577_TGAC_v2_gene27119, Tp57577_TGAC_v2_gene27127, Tp57577_TGAC_v2_gene27143, Tp57577_TGAC_v2_gene2716, Tp57577_TGAC_v2_gene27184, Tp57577_TGAC_v2_gene27186, Tp57577_TGAC_v2_gene27192, Tp57577_TGAC_v2_gene27249, Tp57577_TGAC_v2_gene27251, Tp57577_TGAC_v2_gene27316, Tp57577_TGAC_v2_gene27369,
Tp57577_TGAC_v2_gene27416, Tp57577_TGAC_v2_gene27417, Tp57577_TGAC_v2_gene27420, Tp57577_TGAC_v2_gene27425, Tp57577_TGAC_v2_gene27430, Tp57577_TGAC_v2_gene27436, Tp57577_TGAC_v2_gene27498, Tp57577_TGAC_v2_gene27504, Tp57577_TGAC_v2_gene27512, Tp57577_TGAC_v2_gene27658, Tp57577_TGAC_v2_gene27659, Tp57577_TGAC_v2_gene27674, Tp57577_TGAC_v2_gene27676, Tp57577_TGAC_v2_gene27680, Tp57577_TGAC_v2_gene27691, Tp57577_TGAC_v2_gene27738, Tp57577_TGAC_v2_gene27746, Tp57577_TGAC_v2_gene27755, Tp57577_TGAC_v2_gene2776, Tp57577_TGAC_v2_gene27773, Tp57577_TGAC_v2_gene27791, Tp57577_TGAC_v2_gene27792, Tp57577_TGAC_v2_gene27799, Tp57577_TGAC_v2_gene27803, Tp57577_TGAC_v2_gene27834,
Tp57577_TGAC_v2_gene27850, Tp57577_TGAC_v2_gene27872, Tp57577_TGAC_v2_gene27878, Tp57577_TGAC_v2_gene27881, Tp57577_TGAC_v2_gene27902, Tp57577_TGAC_v2_gene27933, Tp57577_TGAC_v2_gene27997, Tp57577_TGAC_v2_gene28, Tp57577_TGAC_v2_gene28003, Tp57577_TGAC_v2_gene2804, Tp57577_TGAC_v2_gene28174, Tp57577_TGAC_v2_gene28178, Tp57577_TGAC_v2_gene28212, Tp57577_TGAC_v2_gene28254, Tp57577_TGAC_v2_gene28261, Tp57577_TGAC_v2_gene28263, Tp57577_TGAC_v2_gene28307, Tp57577_TGAC_v2_gene28331, Tp57577_TGAC_v2_gene28353, Tp57577_TGAC_v2_gene28410, Tp57577_TGAC_v2_gene28430, Tp57577_TGAC_v2_gene28439, Tp57577_TGAC_v2_gene28447, Tp57577_TGAC_v2_gene28453, Tp57577_TGAC_v2_gene28455
